Pathway: Arginine biosynthesis - Polystyrenella longa
KEGG pathway plon00220
Organism: Polystyrenella longa (Prokaryotes > Bacteria > Planctomycetota > Polystyrenella)
Genes are placed on KEGG's reference pathway by orthology. The organism may not use every step.
Only part of this genome's gene assignments is listed here.
Class: Metabolism > Amino acid metabolism

[Ornithine biosynthesis, glutamate => ornithine (module M00028, complete in this genome)]
1. L-Glutamate => N-Acetyl-L-glutamate. Acetyl-CoA + L-Glutamate <=> CoA + N-Acetyl-L-glutamate (R00259, EC 2.3.1.1). Catalysed by amino-acid N-acetyltransferase: Pla110_28460; glutamate N-acetyltransferase / amino-acid N-acetyltransferase: argJ (Pla110_14920).
2. N-Acetyl-L-glutamate => N-Acetyl-L-glutamate 5-phosphate. ATP + N-Acetyl-L-glutamate <=> ADP + N-Acetyl-L-glutamate 5-phosphate (R02649, EC 2.7.2.8). Catalysed by acetylglutamate kinase: argB (Pla110_29460).
3. N-Acetyl-L-glutamate 5-phosphate => N-Acetyl-L-glutamate 5-semialdehyde. N-Acetyl-L-glutamate 5-semialdehyde + Orthophosphate + NADP+ <=> N-Acetyl-L-glutamate 5-phosphate + NADPH + H+ (R03443, EC 1.2.1.38). Catalysed by N-acetyl-gamma-glutamyl-phosphate reductase: argC (Pla110_14910).
4. N-Acetyl-L-glutamate 5-semialdehyde => N-Acetylornithine. N-Acetylornithine + 2-Oxoglutarate <=> N-Acetyl-L-glutamate 5-semialdehyde + L-Glutamate (R02283, EC 2.6.1.11). Catalysed by acetylornithine/N-succinyldiaminopimelate aminotransferase: argD (Pla110_29450).
5. N-Acetylornithine => L-Ornithine. N-Acetylornithine + H2O <=> Acetate + L-Ornithine (R00669, EC 3.5.1.16). Catalysed by acetylornithine deacetylase: argE_2 (Pla110_35720). Alternatively: N-Acetylornithine + L-Glutamate <=> L-Ornithine + N-Acetyl-L-glutamate (R02282, EC 2.3.1.35). Catalysed by glutamate N-acetyltransferase / amino-acid N-acetyltransferase: argJ.

[Ornithine-ammonia cycle (module M00978, complete in this genome)]
1. Ammonia => L-Glutamine. ATP + L-Glutamate + Ammonia <=> ADP + Orthophosphate + L-Glutamine (R00253, EC 6.3.1.2). Catalysed by glutamine synthetase: glnA_1 (Pla110_02070), glnA_2 (Pla110_03790), glnA_3 (Pla110_05400), glnA_4 (Pla110_32310).
2. L-Glutamine => Carbamoyl phosphate. 2 ATP + L-Glutamine + HCO3- + H2O <=> 2 ADP + Orthophosphate + L-Glutamate + Carbamoyl phosphate (R00575, EC 6.3.5.5). Catalysed by carbamoyl-phosphate synthase large subunit: carB (Pla110_00210); carbamoyl-phosphate synthase small subunit: carA (Pla110_16130).
3. Carbamoyl phosphate => L-Citrulline. Carbamoyl phosphate + L-Ornithine <=> Orthophosphate + L-Citrulline (R01398, EC 2.1.3.3). Catalysed by ornithine carbamoyltransferase: argF (Pla110_29440).
4. L-Citrulline => N-(L-Arginino)succinate. ATP + L-Citrulline + L-Aspartate <=> AMP + Diphosphate + N-(L-Arginino)succinate (R01954, EC 6.3.4.5). Catalysed by argininosuccinate synthase: argG (Pla110_29570).
5. N-(L-Arginino)succinate => L-Arginine. N-(L-Arginino)succinate <=> Fumarate + L-Arginine (R01086, EC 4.3.2.1). Catalysed by argininosuccinate lyase: Pla110_02710.
6. L-Arginine => CO2 + Ammonia. L-Arginine + 2 H2O <=> L-Ornithine + CO2 + 2 Ammonia (R13308, EC 3.5.3.27). Catalysed by arginine dihydrolase: Pla110_38900.

[Further reactions]
N-Acetyl-L-citrulline => L-Citrulline. N-Acetyl-L-citrulline + H2O <=> Acetate + L-Citrulline (R09107, EC 3.5.1.16). Catalysed by acetylornithine deacetylase: argE_2.
L-Glutamate <=> Ammonia. L-Glutamate + NAD+ + H2O <=> 2-Oxoglutarate + Ammonia + NADH + H+ (R00243, EC 1.4.1.3). Catalysed by glutamate dehydrogenase (NAD(P)+): gdhA (Pla110_20520).
L-Glutamate <=> Ammonia. L-Glutamate + NADP+ + H2O <=> 2-Oxoglutarate + Ammonia + NADPH + H+ (R00248, EC 1.4.1.3). Catalysed by glutamate dehydrogenase (NAD(P)+): gdhA.
L-Glutamine => Ammonia. L-Glutamine + H2O <=> L-Glutamate + Ammonia (R00256, EC 3.5.1.2, 6.3.5.5). Catalysed by carbamoyl-phosphate synthase large subunit: carB; carbamoyl-phosphate synthase small subunit: carA; phosphoribosylformylglycinamidine synthase subunit PurQ / glutaminase: Pla110_34240, purQ (Pla110_35830).
2-Oxoglutarate => L-Glutamate. L-Aspartate + 2-Oxoglutarate <=> Oxaloacetate + L-Glutamate (R00355, EC 2.6.1.1). Catalysed by aspartate aminotransferase: Pla110_38310.

[Modules complete in this genome]
Ornithine biosynthesis, glutamate => ornithine (M00028)
Arginine biosynthesis, ornithine => arginine (M00844)
Ornithine-ammonia cycle (M00978)
